Pathway: Glycine, serine and threonine metabolism - Thermosipho africanus
KEGG pathway taf00260
Organism: Thermosipho africanus (Prokaryotes > Bacteria > Thermotogota > Thermosipho)
Derived from the reference map by orthology, which does not show that the pathway is active here.
Class: Metabolism > Amino acid metabolism

## Glycine cleavage system (module M00621, complete in this genome)
Step 1: Glycine + Lipoylprotein <=> [Protein]-S8-aminomethyldihydrolipoyllysine + CO2 (R03425, EC 1.4.4.2). Catalysed by glycine cleavage system P protein (glycine dehydrogenase) subunit 1: THA_182; glycine cleavage system P protein (glycine dehydrogenase) subunit 2: THA_183.
Step 2: [Protein]-S8-aminomethyldihydrolipoyllysine + Tetrahydrofolate <=> Dihydrolipoylprotein + 5,10-Methylenetetrahydrofolate + Ammonia (R04125, EC 2.1.2.10). Catalysed by glycine cleavage system T protein (aminomethyltransferase): gcvT (THA_181).
Step 3: Dihydrolipoylprotein => Lipoylprotein. Dihydrolipoylprotein + NAD+ <=> Lipoylprotein + NADH + H+ (R03815, EC 1.8.1.4). Catalysed by dihydrolipoyl dehydrogenase: lpdA (THA_55).
Step 4: From the substrate of step 2: Glycine + Tetrahydrofolate => Ammonia + 5,10-Methylenetetrahydrofolate. Glycine + Tetrahydrofolate + NAD+ <=> 5,10-Methylenetetrahydrofolate + Ammonia + CO2 + NADH + H+ (R01221, EC 1.4.1.27). Catalysed by glycine cleavage system P protein (glycine dehydrogenase) subunit 1: THA_182; glycine cleavage system P protein (glycine dehydrogenase) subunit 2: THA_183; dihydrolipoyl dehydrogenase: lpdA; glycine cleavage system T protein (aminomethyltransferase): gcvT; glycine cleavage system H protein: gcvH (THA_36).

## Threonine biosynthesis, aspartate => homoserine => threonine (module M00018, partly present)
Step 1: L-Aspartate => 4-Phospho-L-aspartate. ATP + L-Aspartate <=> ADP + 4-Phospho-L-aspartate (R00480, EC 2.7.2.4). Catalysed by aspartate kinase: THA_1099, THA_175.
Step 2: 4-Phospho-L-aspartate => L-Aspartate 4-semialdehyde. L-Aspartate 4-semialdehyde + Orthophosphate + NADP+ <=> 4-Phospho-L-aspartate + NADPH + H+ (R02291, EC 1.2.1.11). Catalysed by aspartate-semialdehyde dehydrogenase: THA_170.
Step 3: L-Aspartate 4-semialdehyde <=> L-Homoserine. Reaction R01773 or R01775. No gene is listed for this step.
Step 4: L-Homoserine => O-Phospho-L-homoserine. Reaction R01771. No gene is listed for this step.
Step 5: O-Phospho-L-homoserine => L-Threonine. O-Phospho-L-homoserine + H2O <=> L-Threonine + Orthophosphate (R01466, EC 4.2.3.1). Catalysed by threonine synthase: thrC (THA_1665).

## Further reactions
- Glycine <=> L-Serine. 5,10-Methylenetetrahydrofolate + Glycine + H2O <=> Tetrahydrofolate + L-Serine (R00945, EC 2.1.2.1). Catalysed by glycine hydroxymethyltransferase: glyA (THA_1054).
- L-Serine => Pyruvate. L-Serine <=> Pyruvate + Ammonia (R00220, EC 4.3.1.17). Catalysed by L-serine dehydratase: sdaA1 (THA_524), sdaB (THA_525).
- L-Threonine <=> Glycine. L-Threonine <=> Glycine + Acetaldehyde (R00751, EC 4.1.2.48). Catalysed by threonine aldolase: THA_244.
- Glycine <=> L-2-Amino-3-oxobutanoic acid. Acetyl-CoA + Glycine <=> CoA + L-2-Amino-3-oxobutanoic acid (R00371, EC 2.3.1.29). Catalysed by glycine C-acetyltransferase: bioF (THA_1494).
- Glycine <=> L-Allothreonine. L-Allothreonine <=> Glycine + Acetaldehyde (R06171, EC 4.1.2.48). Catalysed by threonine aldolase: THA_244.
- L-Threonine => L-2-Amino-3-oxobutanoic acid. L-Threonine + NAD+ <=> L-2-Amino-3-oxobutanoic acid + NADH + H+ (R01465, EC 1.1.1.103). Catalysed by threonine 3-dehydrogenase: THA_1495.
- L-Serine <=> Hydroxypyruvate. L-Serine + Pyruvate <=> Hydroxypyruvate + L-Alanine (R00585, EC 2.6.1.51). Catalysed by serine---pyruvate transaminase: THA_344.
- L-Serine => L-Tryptophan. L-Serine + Indoleglycerol phosphate <=> L-Tryptophan + D-Glyceraldehyde 3-phosphate + H2O (R02722, EC 4.2.1.20). Catalysed by tryptophan synthase beta chain: THA_1014, THA_1948.
- D-Glycerate <=> Hydroxypyruvate. D-Glycerate + NAD+ <=> Hydroxypyruvate + NADH + H+ (R01388, EC 1.1.1.81). Catalysed by hydroxypyruvate reductase: serA (THA_345).
- D-Glycerate <=> Hydroxypyruvate. D-Glycerate + NADP+ <=> Hydroxypyruvate + NADPH + H+ (R01392, EC 1.1.1.81). Catalysed by hydroxypyruvate reductase: serA.
- D-Glycerate => 2-Phospho-D-glycerate. D-Glycerate + ATP <=> 2-Phospho-D-glycerate + ADP (R08572, EC 2.7.1.165). Catalysed by glycerate 2-kinase: THA_302.
- 2-Phospho-D-glycerate <=> 3-Phospho-D-glycerate (R01518, EC 5.4.2.12). Catalysed by 2,3-bisphosphoglycerate-independent phosphoglycerate mutase: THA_1725.

## Modules complete in this genome
- Glycine cleavage system (M00621)
